Organism: Allofrancisella guangzhouensis. Proteins placed by automatic annotation (unreviewed entries).

Sub-pathway: GDP-L-fucose from GDP-alpha-D-mannose
Step 2 of 2: GDP-L-fucose synthase (EC 1.1.1.271). Genes: fcl (SD28_06635, A0A0A8E6M2)
  GDP-beta-L-fucose + NADP(+) = GDP-4-dehydro-alpha-D-rhamnose + NADPH + H(+) [RHEA:18885]

Pathway: GDP-L-fucose biosynthesis via de novo pathway (nucleotide-sugar biosynthesis) in Allofrancisella guangzhouensis.
